Organism: Spirodela polyrhiza
Source: MapMan bin assignment (MapMan store resource 545)

Phosphometabolite transporter (5):
spipo14g0024900, spipo14g0035200, spipo7g0015700, spipo8g0006500, spipo8g0056400

Nucleotide sugar transporter (4):
spipo1g0043000, spipo2g0025700, spipo8g0028500, spipo8g0029400

Nucleotide sugar transporter (3):
spipo17g0019500, spipo22g0033100, spipo29g0019500

Phosphometabolite transporter (2):
spipo7g0041100, spipo4g0101100

Nucleotide sugar transporter (4):
spipo28g0026200, spipo29g0013800, spipo2g0100400, spipo9g0021500

Nucleotide sugar transporter (6):
spipo20g0012700, spipo21g0007900, spipo23g0003700, spipo4g0094600, spipo6g0040400, spipo8g0031900

Nucleotide sugar transporter (4):
spipo1g0096400, spipo22g0035900, spipo23g0025800, spipo2g0041200

Nucleotide sugar transporter (1):
spipo4g0069600

Nucleotide sugar transporter (2):
spipo13g0031500 spipo14g0034000

Nucleotide sugar transporter (3):
spipo28g0017000, spipo31g0003000, spipo5g0032600

Nucleotide sugar transporter (1):
spipo20g0025300

MapMan bin: Solute transport > carrier-mediated transport > DMT superfamily > NST-TPT group
Identifier: 24.2.1.1
Parent bin: Solute transport > carrier-mediated transport > DMT superfamily
Child terms with annotated genes: Solute transport > carrier-mediated transport > DMT superfamily > NST-TPT group > phosphometabolite transporter (TPT/PPT/GPT/XPT) (5); Solute transport > carrier-mediated transport > DMT superfamily > NST-TPT group > nucleotide sugar transporter (UAfT) (4); Solute transport > carrier-mediated transport > DMT superfamily > NST-TPT group > nucleotide sugar transporter (UUAT) (3); Solute transport > carrier-mediated transport > DMT superfamily > NST-TPT group > phosphometabolite transporter (KVAG) (2); Solute transport > carrier-mediated transport > DMT superfamily > NST-TPT group > nucleotide sugar transporter (URGT/UXT) (4); Solute transport > carrier-mediated transport > DMT superfamily > NST-TPT group > nucleotide sugar transporter (GONST1/2/3/4) (6); Solute transport > carrier-mediated transport > DMT superfamily > NST-TPT group > nucleotide sugar transporter (UTR1/5) (4); Solute transport > carrier-mediated transport > DMT superfamily > NST-TPT group > nucleotide sugar transporter (UTR6) (1); Solute transport > carrier-mediated transport > DMT superfamily > NST-TPT group > nucleotide sugar transporter (CSTLP) (2); Solute transport > carrier-mediated transport > DMT superfamily > NST-TPT group > nucleotide sugar transporter (UTR7) (3); Solute transport > carrier-mediated transport > DMT superfamily > NST-TPT group > nucleotide sugar transporter (ROCK) (1)
